Organism: Ascaris suum. Proteins placed by automatic annotation (unreviewed entries).

Member: glycogen(starch) synthase (EC 2.4.1.11). Genes: F1KVI5, F1KYL5
  [(1->4)-alpha-D-glucosyl](n) + UDP-alpha-D-glucose = [(1->4)-alpha-D-glucosyl](n+1) + UDP + H(+) [RHEA:18549]
Member: UTP--glucose-1-phosphate uridylyltransferase (EC 2.7.7.9). Genes: F1KYX7, F1L5W8, F1LBZ8
  alpha-D-glucose 1-phosphate + UTP + H(+) = UDP-alpha-D-glucose + diphosphate [RHEA:19889]

Pathway: glycogen biosynthesis (glycan biosynthesis) in Ascaris suum.
